# Protein homeostasis > ubiquitin-proteasome system > N-degron pathways > Pro/N-degron pathway > GID ubiquitination complex > component GID7

Organism: Allium sativum
Source: MapMan bin assignment (PLAZA 5.0)

Genes assigned to this bin (3):
- Asa6G00369
- Asa0G00316
- Asa8G04769

Identifier: 19.2.1.3.1.7
Parent bin: Protein homeostasis > ubiquitin-proteasome system > N-degron pathways > Pro/N-degron pathway > GID ubiquitination complex
